Organism: Gracilibacillus orientalis. Proteins placed by automatic annotation (unreviewed entries).

Other members. Genes: SAMN04487943_102288 (A0A1I4IUE3)

Pathway: L-arabinan degradation (glycan metabolism) in Gracilibacillus orientalis.
